Organism: Bilifractor porci. Proteins placed by automatic annotation (unreviewed entries).

Sub-pathway: cob(II)yrinate a,c-diamide from sirohydrochlorin (anaerobic route)
Step 6 of 10: cobalt-precorrin-5B (C(1))-methyltransferase (EC 2.1.1.195). Genes: cbiD (FYJ60_00575, A0A7X2P600)
  Co-precorrin-5B + S-adenosyl-L-methionine = Co-precorrin-6A + S-adenosyl-L-homocysteine [RHEA:26285]
Step 10 of 10: cobyrinate a,c-diamide synthase (glutamine-hydrolyzing) (EC 6.3.5.11). Genes: cbiA (FYJ60_00550, A0A7X2TM61)
  cob(II)yrinate + 2 L-glutamine + 2 ATP + 2 H2O = cob(II)yrinate a,c diamide + 2 L-glutamate + 2 ADP + 2 phosphate + 2 H(+) [RHEA:26289]

Sub-pathway: adenosylcobalamin from cob(II)yrinate a,c-diamide
Step 2 of 7: corrinoid adenosyltransferase (EC 2.5.1.17). Genes: FYJ60_09900 (A0A7X2TNS8)
  2 cob(II)alamin + reduced [electron-transfer flavoprotein] + 2 ATP = 2 adenosylcob(III)alamin + 2 triphosphate + oxidized [electron-transfer flavoprotein] + 3 H(+) [RHEA:28671]
  2 cob(II)yrinate a,c diamide + reduced [electron-transfer flavoprotein] + 2 ATP = 2 adenosylcob(III)yrinate a,c-diamide + 2 triphosphate + oxidized [electron-transfer flavoprotein] + 3 H(+) [RHEA:11528]
Step 5 of 7: adenosylcobinamide-phosphate guanylyltransferase (EC 2.7.7.62); adenosylcobinamide kinase (EC 2.7.1.156). Genes: FYJ60_00600 (A0A7X2P5Y3)
  adenosylcob(III)inamide phosphate + GTP + H(+) = adenosylcob(III)inamide-GDP + diphosphate [RHEA:22712]
  adenosylcob(III)inamide + GTP = adenosylcob(III)inamide phosphate + GDP + H(+) [RHEA:15765]
  adenosylcob(III)inamide + ATP = adenosylcob(III)inamide phosphate + ADP + H(+) [RHEA:15769]
Step 7 of 7: adenosylcobinamide-GDP ribazoletransferase (EC 2.7.8.26). Genes: cobS (FYJ60_00595, A0A7X2P5Y5)
  alpha-ribazole + adenosylcob(III)inamide-GDP = adenosylcob(III)alamin + GMP + H(+) [RHEA:16049]
  alpha-ribazole 5'-phosphate + adenosylcob(III)inamide-GDP = adenosylcob(III)alamin 5'-phosphate + GMP + H(+) [RHEA:23560]

Not placed at a step:
Other members. Genes: FYJ60_00530 (A0A7X2P5X3), FYJ60_00590 (A0A7X2P5Y1), cobQ (FYJ60_00535, A0A7X2P5Z7), cobD (FYJ60_00545, A0A7X2P6N5), cobJ (FYJ60_00560, A0A7X2TM32), cobK (FYJ60_00555, A0A7X2TN91), cobI (FYJ60_04700, A0A7X2TP36)

Pathway: adenosylcobalamin biosynthesis (cofactor biosynthesis) in Bilifractor porci.
